A KEGG organism pathway
Organism: Gemmata massiliana (Prokaryotes > Bacteria > Planctomycetota > Gemmata)
Projected from a reference pathway through KEGG orthologs, so not all of it need apply to this organism.

Reaction sequence 1
1) L-Glutamate => L-Glutamyl-tRNA(Glu). tRNA(Glu) + L-Glutamate + ATP <=> L-Glutamyl-tRNA(Glu) + Diphosphate + AMP (R05578, EC 6.1.1.17). Catalysed by glutamyl-tRNA synthetase: SOIL9_05650.
2) L-Glutamyl-tRNA(Glu) => (S)-4-Amino-5-oxopentanoate. L-Glutamyl-tRNA(Glu) + NADPH + H+ <=> (S)-4-Amino-5-oxopentanoate + tRNA(Glu) + NADP+ (R04109, EC 1.2.1.70). Catalysed by glutamyl-tRNA reductase: SOIL9_07070.
3) (S)-4-Amino-5-oxopentanoate => 5-Aminolevulinate. 5-Aminolevulinate <=> (S)-4-Amino-5-oxopentanoate (R02272, EC 5.4.3.8). Catalysed by glutamate-1-semialdehyde 2,1-aminomutase: SOIL9_17110, SOIL9_31160.
4) 5-Aminolevulinate => Porphobilinogen. 2 5-Aminolevulinate <=> Porphobilinogen + 2 H2O (R00036, EC 4.2.1.24). Catalysed by porphobilinogen synthase: SOIL9_11820.
5) Porphobilinogen => Hydroxymethylbilane. 4 Porphobilinogen + H2O <=> Hydroxymethylbilane + 4 Ammonia (R00084, EC 2.5.1.61). Catalysed by hydroxymethylbilane synthase: SOIL9_16080.
6) Hydroxymethylbilane => Uroporphyrinogen III. Hydroxymethylbilane <=> Uroporphyrinogen III + H2O (R03165, EC 4.2.1.75). Catalysed by uroporphyrinogen III methyltransferase / synthase: SOIL9_34110.
7) Uroporphyrinogen III => Coproporphyrinogen III. Uroporphyrinogen III <=> Coproporphyrinogen III + 4 CO2 (R03197, EC 4.1.1.37). Catalysed by uroporphyrinogen decarboxylase: SOIL9_19310.
8) Coproporphyrinogen III => Protoporphyrinogen IX. Coproporphyrinogen III + Oxygen <=> Protoporphyrinogen IX + 2 CO2 + 2 H2O (R03220, EC 1.3.3.3). Catalysed by coproporphyrinogen III oxidase: SOIL9_72270.
9) Protoporphyrinogen IX => Protoporphyrin. Protoporphyrinogen IX + 3 Oxygen <=> Protoporphyrin + 3 Hydrogen peroxide (R03222, EC 1.3.3.4). Catalysed by protoporphyrinogen/coproporphyrinogen III oxidase: SOIL9_80400.
10) Protoporphyrin => Heme. Protoporphyrin + Fe2+ <=> Heme + 2 H+ (R00310, EC 4.98.1.1). Catalysed by protoporphyrin/coproporphyrin ferrochelatase: SOIL9_50650.

Reaction sequence 2
1) L-Glutamyl-tRNA(Glu) => (S)-4-Amino-5-oxopentanoate. Reaction R04109 (SOIL9_07070), as in step 2 of reaction sequence 1.
2) (S)-4-Amino-5-oxopentanoate => 5-Aminolevulinate. Reaction R02272 (SOIL9_17110, SOIL9_31160), as in step 3 of reaction sequence 1.
3) 5-Aminolevulinate => Porphobilinogen. Reaction R00036 (SOIL9_11820), as in step 4 of reaction sequence 1.
4) Porphobilinogen => Hydroxymethylbilane. Reaction R00084 (SOIL9_16080), as in step 5 of reaction sequence 1.
5) Hydroxymethylbilane => Uroporphyrinogen III. Reaction R03165 (SOIL9_34110), as in step 6 of reaction sequence 1.
6) Uroporphyrinogen III => Precorrin 2. 2 S-Adenosyl-L-methionine + Uroporphyrinogen III <=> 2 S-Adenosyl-L-homocysteine + Precorrin 2 (R03194, EC 2.1.1.107). Catalysed by uroporphyrin-III C-methyltransferase: SOIL9_67640; uroporphyrinogen III methyltransferase / synthase: SOIL9_34110.
7) Precorrin 2 => Sirohydrochlorin. Precorrin 2 + NAD+ <=> Sirohydrochlorin + NADH + H+ (R03947, EC 1.3.1.76). Catalysed by precorrin-2 dehydrogenase: SOIL9_64490.
8) Sirohydrochlorin => Siroheme. Siroheme + 2 H+ <=> Fe2+ + Sirohydrochlorin (R02864, EC 4.99.1.4). Catalysed by sirohydrochlorin ferrochelatase: SOIL9_75870.

Reaction sequence 3 (genes listed for only part of it)
1) L-Glutamyl-tRNA(Glu) => (S)-4-Amino-5-oxopentanoate. Reaction R04109 (SOIL9_07070), as in step 2 of reaction sequence 1.
2) (S)-4-Amino-5-oxopentanoate => 5-Aminolevulinate. Reaction R02272 (SOIL9_17110, SOIL9_31160), as in step 3 of reaction sequence 1.
3) 5-Aminolevulinate => Porphobilinogen. Reaction R00036 (SOIL9_11820), as in step 4 of reaction sequence 1.
4) Porphobilinogen => Hydroxymethylbilane. Reaction R00084 (SOIL9_16080), as in step 5 of reaction sequence 1.
5) Hydroxymethylbilane => Uroporphyrinogen III. Reaction R03165 (SOIL9_34110), as in step 6 of reaction sequence 1.
6) Uroporphyrinogen III => Coproporphyrinogen III. Reaction R03197 (SOIL9_19310), as in step 7 of reaction sequence 1.
7) Coproporphyrinogen III => Coproporphyrin III. Coproporphyrinogen III + 3 Oxygen <=> Coproporphyrin III + 3 Hydrogen peroxide (R04178, EC 1.3.3.15). Catalysed by protoporphyrinogen/coproporphyrinogen III oxidase: SOIL9_80400.
8) Coproporphyrin III => Fe-coproporphyrin III. Fe-coproporphyrin III + 2 H+ <=> Coproporphyrin III + Fe2+ (R11329, EC 4.99.1.9). Catalysed by protoporphyrin/coproporphyrin ferrochelatase: SOIL9_50650.
9) Fe-coproporphyrin III => Heme. Reaction R11522. No gene is listed for this step.

Further reactions
Hydrogenobyrinate a,c diamide => Cob(II)yrinate a,c diamide. Hydrogenobyrinate a,c diamide + Cobalt ion + ATP + H2O <=> Cob(II)yrinate a,c diamide + Orthophosphate + ADP + H+ (R05227, EC 6.6.1.2). Catalysed by cobaltochelatase CobN: SOIL9_11050.
Cob(II)yrinate a,c diamide => Adenosyl cobyrinate a,c diamide. 2 ATP + 2 Cob(II)yrinate a,c diamide + [Reduced NADPH---hemoprotein reductase] <=> 2 Triphosphate + 2 Adenosyl cobyrinate a,c diamide + [Oxidized NADPH---hemoprotein reductase] (R12184, EC 2.5.1.17). Catalysed by cob(I)alamin adenosyltransferase: SOIL9_62490.
N1-(5-Phospho-alpha-D-ribosyl)-5,6-dimethylbenzimidazole => alpha-Ribazole. N1-(5-Phospho-alpha-D-ribosyl)-5,6-dimethylbenzimidazole + H2O <=> alpha-Ribazole + Orthophosphate (R04594, EC 3.1.3.73). Catalysed by alpha-ribazole phosphatase: SOIL9_48980.
Cob(I)yrinate a,c diamide => Adenosyl cobyrinate a,c diamide. Cob(I)yrinate a,c diamide + ATP <=> Adenosyl cobyrinate a,c diamide + Triphosphate (R05220, EC 2.5.1.17). Catalysed by cob(I)alamin adenosyltransferase: SOIL9_62490.
Uroporphyrinogen I => Coproporphyrinogen I. Uroporphyrinogen I <=> Coproporphyrinogen I + 4 CO2 (R04972, EC 4.1.1.37). Catalysed by uroporphyrinogen decarboxylase: SOIL9_19310.
Protoporphyrin => Magnesium protoporphyrin. ATP + Protoporphyrin + Magnesium cation + H2O <=> ADP + Orthophosphate + Magnesium protoporphyrin + 2 H+ (R03877, EC 6.6.1.1). Catalysed by magnesium chelatase subunit I: SOIL9_31170.
Fe2+ => Fe3+. Oxygen + 4 Fe2+ + 4 H+ <=> 4 Fe3+ + 2 H2O (R00078, EC 1.16.3.1). Catalysed by bacterioferritin: SOIL9_31930; bacterioferritin B: unnamed protein product (SOIL9_18380).
Heme => Heme O. Heme + H2O + trans,trans-Farnesyl diphosphate <=> Heme O + Diphosphate (R07411, EC 2.5.1.141). Catalysed by heme o synthase: SOIL9_53560.
Heme O => Heme A. Heme O + H2O + 2 Acceptor <=> Heme A + 2 Reduced acceptor (R07412, EC 1.17.99.9). Catalysed by heme a synthase: SOIL9_53570.
Cob(I)alamin => Cobamide coenzyme. ATP + Cob(I)alamin <=> Triphosphate + Cobamide coenzyme (R01492, EC 2.5.1.17). Catalysed by cob(I)alamin adenosyltransferase: SOIL9_62490.
Cobinamide => Adenosyl cobinamide. ATP + Cobinamide <=> Triphosphate + Adenosyl cobinamide (R07268, EC 2.5.1.17). Catalysed by cob(I)alamin adenosyltransferase: SOIL9_62490.

The pathway described above: Porphyrin metabolism - Gemmata massiliana
KEGG pathway gms00860
Class: Metabolism > Metabolism of cofactors and vitamins

Modules complete in this genome
Heme biosynthesis, plants and bacteria, glutamate => heme (M00121)
Siroheme biosynthesis, glutamyl-tRNA => siroheme (M00846)
